# Aminoacyl-tRNA biosynthesis - Microbacterium aurugineum
KEGG pathway maug00970
Organism: Microbacterium aurugineum (Prokaryotes > Bacteria > Actinomycetota > Microbacterium)
Derived from the reference map by orthology, which does not show that the pathway is active here.
Class: Genetic Information Processing > Translation

Reactions
* L-Tyrosine => L-Tyrosyl-tRNA(Tyr). ATP + L-Tyrosine + tRNA(Tyr) <=> AMP + Diphosphate + L-Tyrosyl-tRNA(Tyr) (R02918, EC 6.1.1.1). Catalysed by tyrosyl-tRNA synthetase: tyrS (KV397_05765).
* L-Alanine => L-Alanyl-tRNA. ATP + L-Alanine + tRNA(Ala) <=> AMP + Diphosphate + L-Alanyl-tRNA (R03038, EC 6.1.1.7). Catalysed by alanyl-tRNA synthetase: alaS (KV397_07905), KV397_09650.
* L-Arginine => L-Arginyl-tRNA(Arg). ATP + L-Arginine + tRNA(Arg) <=> AMP + Diphosphate + L-Arginyl-tRNA(Arg) (R03646, EC 6.1.1.19). Catalysed by arginyl-tRNA synthetase: argS (KV397_09875).
* L-Asparaginyl-tRNA(Asn) => L-Aspartyl-tRNA(Asn). L-Asparaginyl-tRNA(Asn) + L-Glutamate + Orthophosphate + ADP <=> L-Aspartyl-tRNA(Asn) + L-Glutamine + ATP + H2O (R04212, EC 6.3.5.6). Catalysed by aspartyl-tRNA(Asn)/glutamyl-tRNA(Gln) amidotransferase subunit A: gatA (KV397_08580); aspartyl-tRNA(Asn)/glutamyl-tRNA(Gln) amidotransferase subunit B: gatB (KV397_08575); aspartyl-tRNA(Asn)/glutamyl-tRNA(Gln) amidotransferase subunit C: gatC (KV397_08585).
* L-Cysteine => L-Cysteinyl-tRNA(Cys). ATP + L-Cysteine + tRNA(Cys) <=> AMP + Diphosphate + L-Cysteinyl-tRNA(Cys) (R03650, EC 6.1.1.16). Catalysed by cysteinyl-tRNA synthetase: cysS (KV397_04400).
* Glutaminyl-tRNA => L-Glutamyl-tRNA(Gln). Glutaminyl-tRNA + L-Glutamate + Orthophosphate + ADP <=> L-Glutamyl-tRNA(Gln) + L-Glutamine + ATP + H2O (R03905, EC 6.3.5.7). Catalysed by aspartyl-tRNA(Asn)/glutamyl-tRNA(Gln) amidotransferase subunit A: gatA; aspartyl-tRNA(Asn)/glutamyl-tRNA(Gln) amidotransferase subunit B: gatB; aspartyl-tRNA(Asn)/glutamyl-tRNA(Gln) amidotransferase subunit C: gatC.
* Glycine => Glycyl-tRNA(Gly). ATP + Glycine + tRNA(Gly) <=> AMP + Diphosphate + Glycyl-tRNA(Gly) (R03654, EC 6.1.1.14). Catalysed by glycyl-tRNA synthetase: KV397_01490.
* L-Histidine => L-Histidyl-tRNA(His). ATP + L-Histidine + tRNA(His) <=> AMP + Diphosphate + L-Histidyl-tRNA(His) (R03655, EC 6.1.1.21). Catalysed by histidyl-tRNA synthetase: hisS (KV397_11270).
* L-Isoleucine => L-Isoleucyl-tRNA(Ile). ATP + L-Isoleucine + tRNA(Ile) <=> AMP + Diphosphate + L-Isoleucyl-tRNA(Ile) (R03656, EC 6.1.1.5). Catalysed by isoleucyl-tRNA synthetase: ileS (KV397_06675).
* L-Leucine => L-Leucyl-tRNA. ATP + L-Leucine + tRNA(Leu) <=> AMP + Diphosphate + L-Leucyl-tRNA (R03657, EC 6.1.1.4). Catalysed by leucyl-tRNA synthetase: leuS (KV397_06870).
* L-Lysine => L-Lysyl-tRNA. ATP + L-Lysine + tRNA(Lys) <=> AMP + Diphosphate + L-Lysyl-tRNA (R03658, EC 6.1.1.6). Catalysed by lysyl-tRNA synthetase, class II: lysS (KV397_14020).
* L-Methionine => L-Methionyl-tRNA. ATP + L-Methionine + tRNA(Met) <=> AMP + Diphosphate + L-Methionyl-tRNA (R03659, EC 6.1.1.10). Catalysed by methionyl-tRNA synthetase: metG (KV397_05005).
* L-Methionyl-tRNA + 10-Formyltetrahydrofolate <=> Tetrahydrofolate + N-Formylmethionyl-tRNA (R03940, EC 2.1.2.9). Catalysed by methionyl-tRNA formyltransferase: fmt (KV397_08020).
* L-Phenylalanine => L-Phenylalanyl-tRNA(Phe). ATP + L-Phenylalanine + tRNA(Phe) <=> AMP + Diphosphate + L-Phenylalanyl-tRNA(Phe) (R03660, EC 6.1.1.20). Catalysed by phenylalanyl-tRNA synthetase alpha chain: pheS (KV397_05685); phenylalanyl-tRNA synthetase beta chain: pheT (KV397_05690).
* L-Proline => L-Prolyl-tRNA(Pro). ATP + L-Proline + tRNA(Pro) <=> AMP + Diphosphate + L-Prolyl-tRNA(Pro) (R03661, EC 6.1.1.15). Catalysed by prolyl-tRNA synthetase: KV397_09620.
* L-Serine => L-Seryl-tRNA(Ser). ATP + L-Serine + tRNA(Ser) <=> AMP + Diphosphate + L-Seryl-tRNA(Ser) (R03662, EC 6.1.1.11). Catalysed by seryl-tRNA synthetase: serS (KV397_13990).
* L-Threonine => L-Threonyl-tRNA(Thr). ATP + L-Threonine + tRNA(Thr) <=> AMP + Diphosphate + L-Threonyl-tRNA(Thr) (R03663, EC 6.1.1.3). Catalysed by threonyl-tRNA synthetase: thrS (KV397_07785).
* L-Tryptophan => L-Tryptophanyl-tRNA(Trp). ATP + L-Tryptophan + tRNA(Trp) <=> AMP + Diphosphate + L-Tryptophanyl-tRNA(Trp) (R03664, EC 6.1.1.2). Catalysed by tryptophanyl-tRNA synthetase: trpS (KV397_02780), trpS (KV397_05185).
* L-Valine => L-Valyl-tRNA(Val). ATP + L-Valine + tRNA(Val) <=> AMP + Diphosphate + L-Valyl-tRNA(Val) (R03665, EC 6.1.1.9). Catalysed by valyl-tRNA synthetase: valS (KV397_06645).
* L-Aspartate => L-Aspartyl-tRNA(Asp). tRNA(Asp) + L-Aspartate + ATP <=> L-Aspartyl-tRNA(Asp) + Diphosphate + AMP (R05577, EC 6.1.1.12). Catalysed by aspartyl-tRNA synthetase: aspS (KV397_13220).
* L-Glutamate => L-Glutamyl-tRNA(Glu). tRNA(Glu) + L-Glutamate + ATP <=> L-Glutamyl-tRNA(Glu) + Diphosphate + AMP (R05578, EC 6.1.1.17). Catalysed by glutamyl-tRNA synthetase: gltX (KV397_09050).
* L-Serine => L-Seryl-tRNA(Sec). ATP + L-Serine + tRNA(Sec) <=> AMP + Diphosphate + L-Seryl-tRNA(Sec) (R08218, EC 6.1.1.11). Catalysed by seryl-tRNA synthetase: serS.

Other genes on the map
* KV397_04715: tRNA-Ala [K14218]
* KV397_06825: tRNA-Ala [K14218]
* KV397_16670: tRNA-Ala [K14218]
* KV397_04610: tRNA-Arg [K14219]
* KV397_08525: tRNA-Arg [K14219]
* KV397_09885: tRNA-Arg [K14219]
* KV397_13840: tRNA-Arg [K14219]
* KV397_07110: tRNA-Asn [K14220]
* KV397_14150: tRNA-Asp [K14221]
* KV397_07725: tRNA-Cys [K14222]
* KV397_05105: tRNA-Gln [K14223]
* KV397_09045: tRNA-Gln [K14223]
* KV397_09000: tRNA-Glu [K14224]
* KV397_14145: tRNA-Glu [K14224]
* KV397_00710: tRNA-Gly [K14225]
* KV397_06555: tRNA-Gly [K14225]
* KV397_07720: tRNA-Gly [K14225]
* KV397_08535: tRNA-His [K14226]
* KV397_16675: tRNA-Ile [K14227]
* KV397_05460: tRNA-Leu [K14228]
* KV397_08105: tRNA-Leu [K14228]
* KV397_08290: tRNA-Leu [K14228]
* KV397_11190: tRNA-Leu [K14228]
* KV397_16555: tRNA-Leu [K14228]
* KV397_04275: tRNA-Lys [K14229]
* KV397_09245: tRNA-Lys [K14229]
* KV397_03290: pseudogene [K14230]
* KV397_08425: tRNA-Ile [K14230]
* KV397_10640: tRNA-Met [K14230]
* KV397_12885: tRNA-Met [K14230]
* KV397_14155: tRNA-Phe [K14231]
* KV397_04165: tRNA-Pro [K14232]
* KV397_05910: tRNA-Pro [K14232]
* KV397_06560: tRNA-Pro [K14232]
* KV397_02345: tRNA-Ser [K14233]
* KV397_04000: tRNA-Ser [K14233]
* KV397_13930: tRNA-Ser [K14233]
* KV397_13980: tRNA-Ser [K14233]
* KV397_04240: tRNA-Thr [K14234]
* KV397_04430: tRNA-Thr [K14234]
* KV397_12890: tRNA-Thr [K14234]
* KV397_03860: tRNA-Trp [K14235]
* KV397_12955: tRNA-Tyr [K14236]
* KV397_07375: tRNA-Val [K14237]
* KV397_07715: tRNA-Val [K14237]
* KV397_07730: tRNA-Val [K14237]
